L-alanine degradation via dehydrogenase pathway in Enemella evansiae

Class: Amino-acid degradation. Proteins placed by automatic annotation (unreviewed entries).

Sub-pathway: NH(3) and pyruvate from L-alanine
Step 1 of 1: alanine dehydrogenase (EC 1.4.1.1). Genes: ald (CGZ94_09750, A0A255GG27)
  L-alanine + NAD(+) + H2O = pyruvate + NH4(+) + NADH + H(+) [RHEA:18405]
